# Ribosome - Borreliella valaisiana
KEGG pathway bvt03010
Organism: Borreliella valaisiana (Prokaryotes > Bacteria > Spirochaetota > Borreliella)
Genes are placed on KEGG's reference pathway by orthology. The organism may not use every step.
Class: Genetic Information Processing > Translation

Genes
- P613_02160: 16S ribosomal RNA [K01977]
- P613_02120: 23S ribosomal RNA [K01980]
- P613_02130: 23S ribosomal RNA [K01980]
- P613_02115: 5S ribosomal RNA [K01985]
- P613_02125: 5S ribosomal RNA [K01985]
- P613_00635: 30S ribosomal protein S1 [K02945]
- P613_00615: 30S ribosomal protein S2 [K02967]
- P613_02470: 30S ribosomal protein S3 [K02982]
- P613_03130: 30S ribosomal protein S4 [K02986]
- P613_02520: 30S ribosomal protein S5 [K02988]
- P613_00575: 30S ribosomal protein S6 [K02990]
- P613_01935: 30S ribosomal protein S7 [K02992]
- P613_02505: 30S ribosomal protein S8 [K02994]
- P613_01705: 30S ribosomal protein S9 [K02996]
- P613_02435: 30S ribosomal protein S10 [K02946]
- P613_02550: 30S ribosomal protein S11 [K02948]
- P613_01940: 30S ribosomal protein S12 [K02950]
- P613_02545: 30S ribosomal protein S13 [K02952]
- P613_04125: 30S ribosomal protein S15 [K02956]
- P613_03550: 30S ribosomal protein S16 [K02959]
- P613_02485: 30S ribosomal protein S17 [K02961]
- P613_00565: 30S ribosomal protein S18 [K02963]
- P613_02460: 30S ribosomal protein S19 [K02965]
- P613_01180: 30S ribosomal protein S20 [K02968]
- P613_01310: 30S ribosomal protein S21 [K02970]
- P613_01965: 50S ribosomal protein L1 [K02863]
- rplB (P613_02455): 50S ribosomal protein L2 [K02886]
- P613_02440: 50S ribosomal protein L3 [K02906]
- P613_02445: 50S ribosomal protein L4 [K02926]
- P613_02500: 50S ribosomal protein L5 [K02931]
- P613_02510: 50S ribosomal protein L6 [K02933]
- P613_00560: 50S ribosomal protein L9 [K02939]
- P613_01960: 50S ribosomal protein L10 [K02864]
- P613_01970: 50S ribosomal protein L11 [K02867]
- rplL (P613_01955): 50S ribosomal protein L7/L12 [K02935]
- P613_01710: 50S ribosomal protein L13 [K02871]
- P613_02490: 50S ribosomal protein L14 [K02874]
- P613_02530: 50S ribosomal protein L15 [K02876]
- P613_02475: 50S ribosomal protein L16 [K02878]
- P613_02560: 50S ribosomal protein L17 [K02879]
- P613_02515: 50S ribosomal protein L18 [K02881]
- P613_03570: 50S ribosomal protein L19 [K02884]
- P613_00940: 50S ribosomal protein L20 [K02887]
- P613_03985: 50S ribosomal protein L21 [K02888]
- P613_02465: 50S ribosomal protein L22 [K02890]
- P613_02450: 50S ribosomal protein L23 [K02892]
- P613_02495: 50S ribosomal protein L24 [K02895]
- P613_04030: 50S ribosomal protein L25 [K02897]
- P613_03995: 50S ribosomal protein L27 [K02899]
- P613_01765: 50S ribosomal protein L28 [K02902]
- P613_02480: 50S ribosomal protein L29 [K02904]
- P613_02525: 50S ribosomal protein L30 [K02907]
- P613_01160: 50S ribosomal protein L31 type
- P613_03590: 50S ribosomal protein L32 [K02911]
- P613_01990: 50S ribosomal protein L33 [K02913]
- P613_02230: 50S ribosomal protein L34 [K02914]
- P613_00945: 50S ribosomal protein L35 [K02916]
- rpmJ (P613_02540): 50S ribosomal protein L36 [K02919]
